# Protein modification > targeting peptide maturation > endomembrane system > gamma secretase complex

Organism: Cardamine hirsuta
Source: MapMan bin assignment (PLAZA 5.0)

Protein modification > targeting peptide maturation > endomembrane system > gamma secretase complex > catalytic component PS (2):
CARHR123130, CARHR008620

Protein modification > targeting peptide maturation > endomembrane system > gamma secretase complex > component NCT (1):
- CARHR162460

Protein modification > targeting peptide maturation > endomembrane system > gamma secretase complex > component PEN2 (1):
CARHR204090

Protein modification > targeting peptide maturation > endomembrane system > gamma secretase complex > component APH1 (1):
- CARHR125090

Identifier: 18.11.1.5
Parent bin: Protein modification > targeting peptide maturation > endomembrane system
Child terms with annotated genes: Protein modification > targeting peptide maturation > endomembrane system > gamma secretase complex > catalytic component PS (2); Protein modification > targeting peptide maturation > endomembrane system > gamma secretase complex > component NCT (1); Protein modification > targeting peptide maturation > endomembrane system > gamma secretase complex > component PEN2 (1); Protein modification > targeting peptide maturation > endomembrane system > gamma secretase complex > component APH1 (1)
